Valine, leucine and isoleucine degradation - Candidatus Purcelliella pentastirinorum
KEGG pathway ppet00280
Organism: Candidatus Purcelliella pentastirinorum (Prokaryotes > Bacteria > Enterobacteria > Purcelliella)
Projected from a reference pathway through KEGG orthologs, so not all of it need apply to this organism.
Class: Metabolism > Amino acid metabolism

## Reactions
  Enzyme N6-(dihydrolipoyl)lysine => Enzyme N6-(lipoyl)lysine. Enzyme N6-(dihydrolipoyl)lysine + NAD+ <=> Enzyme N6-(lipoyl)lysine + NADH + H+ (R07618, EC 1.8.1.4). Catalysed by dihydrolipoyl dehydrogenase: C9I82_254.
